Pyridoxal 5'-phosphate salvage in Mycolicibacterium anyangense

Class: Cofactor metabolism. Proteins placed by automatic annotation (unreviewed entries).

Sub-pathway: pyridoxal 5'-phosphate from pyridoxine 5'-phosphate
Step 1 of 1: pyridoxal 5'-phosphate synthase (EC 1.4.3.5). Genes: pdxH (MANY_30190, A0A6N4WCA8)
  pyridoxine 5'-phosphate + O2 = pyridoxal 5'-phosphate + H2O2 [RHEA:15149]
  pyridoxamine 5'-phosphate + O2 + H2O = pyridoxal 5'-phosphate + H2O2 + NH4(+) [RHEA:15817]
